Solute transport > carrier-mediated transport > MPC pyruvate carrier complex
Beta vulgaris subsp. vulgaris, MapMan bin assignment (MapMan store resource 534)

Identifier: 24.2.22
Parent bin: Solute transport > carrier-mediated transport
Child terms with annotated genes: Solute transport > carrier-mediated transport > MPC pyruvate carrier complex > component MPC1 (1); Solute transport > carrier-mediated transport > MPC pyruvate carrier complex > component MPC2 (2)

Solute transport > carrier-mediated transport > MPC pyruvate carrier complex > component MPC1 (1):
bv8_185220_npsn

Solute transport > carrier-mediated transport > MPC pyruvate carrier complex > component MPC2 (2):
bv8_201350_peqx bv4_089070_qtra
